# Riboflavin metabolism - Octadecabacter sp. SW4
KEGG pathway oct00740
Organism: Octadecabacter sp. SW4 (Prokaryotes > Bacteria > Alphaproteobacteria > Octadecabacter)
The steps and any description are KEGG's general ones. This genome's genes are matched to them by orthology.
Class: Metabolism > Metabolism of cofactors and vitamins

[Riboflavin biosynthesis, plants and bacteria, GTP => riboflavin/FMN/FAD (module M00125, partly present)]
1) GTP => 2,5-Diamino-6-(5-phospho-D-ribosylamino)pyrimidin-4(3H)-one. GTP + 4 H2O <=> Formate + 2,5-Diamino-6-(5-phospho-D-ribosylamino)pyrimidin-4(3H)-one + 2 Orthophosphate (R00425, EC 3.5.4.25). Catalysed by GTP cyclohydrolase II: ribA (FTO60_15215); 3,4-dihydroxy 2-butanone 4-phosphate synthase / GTP cyclohydrolase II: ribB (FTO60_11080).
2) 2,5-Diamino-6-(5-phospho-D-ribosylamino)pyrimidin-4(3H)-one => 5-Amino-6-(5'-phosphoribosylamino)uracil. 2,5-Diamino-6-(5-phospho-D-ribosylamino)pyrimidin-4(3H)-one + H2O <=> 5-Amino-6-(5'-phosphoribosylamino)uracil + Ammonia (R03459, EC 3.5.4.26). Catalysed by diaminohydroxyphosphoribosylaminopyrimidine deaminase / 5-amino-6-(5-phosphoribosylamino)uracil reductase: ribD (FTO60_11105).
3) 5-Amino-6-(5'-phosphoribosylamino)uracil => 5-Amino-6-(5'-phospho-D-ribitylamino)uracil. 5-Amino-6-(5'-phospho-D-ribitylamino)uracil + NADP+ <=> 5-Amino-6-(5'-phosphoribosylamino)uracil + NADPH + H+ (R03458, EC 1.1.1.193). Catalysed by diaminohydroxyphosphoribosylaminopyrimidine deaminase / 5-amino-6-(5-phosphoribosylamino)uracil reductase: ribD.
4) 5-Amino-6-(5'-phospho-D-ribitylamino)uracil => 5-Amino-6-(1-D-ribitylamino)uracil. Reaction R07280. No gene is listed for this step.
5) New starting compound: D-Ribulose 5-phosphate => L-3,4-Dihydroxybutan-2-one 4-phosphate. D-Ribulose 5-phosphate <=> L-3,4-Dihydroxybutan-2-one 4-phosphate + Formate (R07281, EC 4.1.99.12). Catalysed by 3,4-dihydroxy 2-butanone 4-phosphate synthase / GTP cyclohydrolase II: ribB.
6) 5-Amino-6-(1-D-ribitylamino)uracil + L-3,4-Dihydroxybutan-2-one 4-phosphate => 6,7-Dimethyl-8-(D-ribityl)lumazine. 5-Amino-6-(1-D-ribitylamino)uracil + L-3,4-Dihydroxybutan-2-one 4-phosphate <=> 6,7-Dimethyl-8-(D-ribityl)lumazine + 2 H2O + Orthophosphate (R04457, EC 2.5.1.78). Catalysed by 6,7-dimethyl-8-ribityllumazine synthase: FTO60_11075.
7) 6,7-Dimethyl-8-(D-ribityl)lumazine => Riboflavin. 2 6,7-Dimethyl-8-(D-ribityl)lumazine <=> Riboflavin + 5-Amino-6-(1-D-ribitylamino)uracil (R00066, EC 2.5.1.9). Catalysed by riboflavin synthase: FTO60_11085.
8) Riboflavin => FMN. ATP + Riboflavin <=> ADP + FMN (R00549, EC 2.7.1.26). Catalysed by riboflavin kinase / FMN adenylyltransferase: FTO60_13165.
9) FMN => FAD. ATP + FMN <=> Diphosphate + FAD (R00161, EC 2.7.7.2). Catalysed by riboflavin kinase / FMN adenylyltransferase: FTO60_13165.

[Further reactions]
- Dimethylallyl diphosphate => Dimethylallyl phosphate. Dimethylallyl diphosphate + H2O <=> Dimethylallyl phosphate + Orthophosphate (R12896, EC 3.6.1.-). Catalysed by ADP-ribose diphosphatase: FTO60_06930.
